A KEGG organism pathway
Organism: Paraburkholderia kururiensis (Prokaryotes > Bacteria > Betaproteobacteria > Paraburkholderia)
The steps and any description are KEGG's general ones. This genome's genes are matched to them by orthology.
Only part of this genome's gene assignments is listed here.

## Genes
* dnaK (U0042_16040): molecular chaperone DnaK [K04043]
* groL (U0042_22665): chaperonin GroEL [K04077; EC 5.6.1.7]
* groL (U0042_25270): chaperonin GroEL [K04077; EC 5.6.1.7]
* htpG (U0042_23800): molecular chaperone HtpG [K04079]

This pathway is Integrated stress response (ISR) signaling pathway - Paraburkholderia kururiensis.
KEGG pathway phun04156
Class: Cellular Processes > Cell growth and death
